Pathway: Sulfur relay system - Arachidicoccus ginsenosidivorans
KEGG pathway agi04122
Organism: Arachidicoccus ginsenosidivorans (Prokaryotes > Bacteria > Bacteroidota > Arachidicoccus)
Projected from a reference pathway through KEGG orthologs, so not all of it need apply to this organism.
Class: Genetic Information Processing > Folding, sorting and degradation

Ubiquitin and ubiquitin-like proteins (Ubls) are signalling messengers that control many cellular functions, such as cell proliferation, apoptosis, and DNA repair. It is suggested that Ub-protein modification evolved from prokaryotic sulfurtransfer systems. Molybdenum cofactor (Moco) and thiamin are sulfur-containing cofactors whose biosynthesis includes a key sulfur transfer step that uses unique sulfur carrier proteins, MoaD and ThiS. Ubiquitin, MoaD, and ThiS are all structurally related proteins whose C-termini are activated through adenylation by homologous E1-like enzymes. s2T biosynthesis may share similar chemistry with Moco and thiamin synthesis. In Saccharomyces cerevisiae, Urm1 and Uba4 function as part of a ubl protein conjugation system, though they have sequence homology to bacterial sulfur-transfer enzymes and the ability to function in sulfur transfer.

## Interactions and regulation (reference wiring, genes placed by orthology)
- Key: -> activation, -| inhibition, => induced expression, =| repressed expression, --- binding, -+- dissociation, ..> indirect effect, -/- lost interaction, ... state change.
- FSB73_14990 [iscS]/FSB73_17690 [iscS] -> FSB73_01725 [moeB]
- FSB73_15710 [MOCS2B]/FSB73_06200 [MOCS2B] --- FSB73_06195 [MOCS2A]

## Genes
- FSB73_14990: cysteine desulfurase [K04487; EC 2.8.1.7]
- FSB73_17690: cysteine desulfurase [K04487; EC 2.8.1.7]
- mnmA (FSB73_14940): tRNA 2-thiouridine(34) synthase MnmA [K00566; EC 2.8.1.13]
- FSB73_06195: MoaD/ThiS family protein [K21232]
- FSB73_15710: molybdenum cofactor biosynthesis protein MoaE [K03635; EC 2.8.1.12]
- FSB73_06200: molybdenum cofactor biosynthesis protein MoaE [K03635; EC 2.8.1.12]
- moaA (FSB73_06260): GTP 3',8-cyclase MoaA [K03639; EC 4.1.99.22]
- FSB73_01725: HesA/MoeB/ThiF family protein [K21029; EC 2.7.7.80]
- moaC (FSB73_06250): cyclic pyranopterin monophosphate synthase MoaC [K03637; EC 4.6.1.17]
- thiS (FSB73_01760): sulfur carrier protein ThiS [K03154]
